Organism: Viridothelium virens. Proteins placed by automatic annotation (unreviewed entries).

Member: thymidylate synthase (EC 2.1.1.45). Genes: EV356DRAFT_40524 (A0A6A6HGB2)
  dUMP + (6R)-5,10-methylene-5,6,7,8-tetrahydrofolate = 7,8-dihydrofolate + dTMP [RHEA:12104]

Pathway: dTTP biosynthesis (pyrimidine metabolism) in Viridothelium virens.
